Organism: Deinococcus soli (ex Cha et al. 2016). Proteins placed by automatic annotation (unreviewed entries).

Sub-pathway: pyridoxal 5'-phosphate from pyridoxal
Step 1 of 1: pyridoxal kinase (EC 2.7.1.35). Genes: pdxY (SY84_11310, A0A0F7JMG7)
  pyridoxal + ATP = pyridoxal 5'-phosphate + ADP + H(+) [RHEA:10224]

Sub-pathway: pyridoxal 5'-phosphate from pyridoxine 5'-phosphate
Step 1 of 1: pyridoxal 5'-phosphate synthase (EC 1.4.3.5). Genes: pdxH (SY84_00355, A0A0F7JM40)
  pyridoxine 5'-phosphate + O2 = pyridoxal 5'-phosphate + H2O2 [RHEA:15149]
  pyridoxamine 5'-phosphate + O2 + H2O = pyridoxal 5'-phosphate + H2O2 + NH4(+) [RHEA:15817]

Pathway: pyridoxal 5'-phosphate salvage (cofactor metabolism) in Deinococcus soli (ex Cha et al. 2016).
